One subsystem of EMBL GEMs Comamonas composti DSM 21721, a genome-scale metabolic model of Comamonas composti DSM 21721: 110 reactions and 47 genes.
The model file names no subsystems; reactions are grouped by the subsystem or pathway that their identifiers have in BiGG, VMH, KEGG or MetaCyc, so a group may be only a fragment of its pathway.

- Acetoacetyl-ACP + H+ + NADPH <=> (3R)-3-Hydroxyacyl-[acyl-carrier protein] + NADP+ in the cytosol. 3-oxoacyl-[acyl-carrier-protein] reductase (n-C4:0) (EC 1.1.1.100), encoded by WP_027014120.1 or WP_027014721.1 or WP_027015685.1 or WP_027017229.1 or WP_051303289.1.
- (3R)-3-Hydroxyacyl-[acyl-carrier protein] => But-2-enoyl-[acyl-carrier protein] + H2O in the cytosol. 3-hydroxyacyl-[acyl-carrier-protein] dehydratase (n-C4:0) (EC 4.2.1.58), encoded by WP_027015196.1 or WP_027015814.1.
- But-2-enoyl-[acyl-carrier protein] + H+ + NADH => Butyryl-ACP (n-C4:0ACP) + NAD+ in the cytosol. Enoyl-[acyl-carrier-protein] reductase (NADH) (n-C4:0) (EC 2.3.1.-), encoded by WP_027013710.1 or WP_027015063.1 or WP_027015690.1.
- Butyryl-ACP (n-C4:0ACP) + H+ + Malonyl-[acyl-carrier protein] => 3-Oxohexanoyl-[acyl-carrier protein] + Acyl carrier protein + CO2 in the cytosol. 3-oxoacyl-[acyl-carrier-protein] synthase (n-C6:0) (EC 2.3.1.86), encoded by WP_027014720.1 or WP_027014723.1 or WP_027015195.1 or WP_051303323.1.
- 3-Oxohexanoyl-[acyl-carrier protein] + H+ + NADPH <=> (R)-3-Hydroxyhexanoyl-[acyl-carrier protein] + NADP+ in the cytosol. 3-oxoacyl-[acyl-carrier-protein] reductase (n-C6:0) (EC 2.3.1.86), encoded by WP_027014120.1 or WP_027014721.1 or WP_027015685.1 or WP_027017229.1 or WP_051303289.1.
- (R)-3-Hydroxyhexanoyl-[acyl-carrier protein] => H2O + Trans-Hex-2-enoyl-[acyl-carrier protein] in the cytosol. 3-hydroxyacyl-[acyl-carrier-protein] dehydratase (n-C6:0) (EC 4.2.1.59), encoded by WP_027015196.1 or WP_027015814.1.
- H+ + NADH + Trans-Hex-2-enoyl-[acyl-carrier protein] => Hexanoyl-ACP (n-C6:0ACP) + NAD+ in the cytosol. Enoyl-[acyl-carrier-protein] reductase (NADH) (n-C6:0) (EC 2.3.1.-), encoded by WP_027013710.1 or WP_027015063.1 or WP_027015690.1.
- H+ + Hexanoyl-ACP (n-C6:0ACP) + Malonyl-[acyl-carrier protein] => 3-Oxooctanoyl-[acyl-carrier protein] + Acyl carrier protein + CO2 in the cytosol. 3-oxoacyl-[acyl-carrier-protein] synthase (n-C8:0) (EC 2.3.1.86), encoded by WP_027014720.1 or WP_027014723.1 or WP_027015195.1 or WP_051303323.1.
- 3-Oxooctanoyl-[acyl-carrier protein] + H+ + NADPH <=> (R)-3-Hydroxyoctanoyl-[acyl-carrier protein] + NADP+ in the cytosol. 3-oxoacyl-[acyl-carrier-protein] reductase (n-C8:0) (EC 2.3.1.86), encoded by WP_027014120.1 or WP_027014721.1 or WP_027015685.1 or WP_027017229.1 or WP_051303289.1.
- (R)-3-Hydroxyoctanoyl-[acyl-carrier protein] => H2O + Trans-Oct-2-enoyl-[acyl-carrier protein] in the cytosol. 3-hydroxyacyl-[acyl-carrier-protein] dehydratase (n-C8:0) (EC 4.2.1.59), encoded by WP_027015196.1 or WP_027015814.1.
- H+ + NADH + Trans-Oct-2-enoyl-[acyl-carrier protein] => NAD+ + Octanoyl-ACP (n-C8:0ACP) in the cytosol. Enoyl-[acyl-carrier-protein] reductase (NADH) (n-C8:0) (EC 2.3.1.-), encoded by WP_027013710.1 or WP_027015063.1 or WP_027015690.1.
- H+ + Malonyl-[acyl-carrier protein] + Octanoyl-ACP (n-C8:0ACP) => 3-Oxodecanoyl-[acyl-carrier protein] + Acyl carrier protein + CO2 in the cytosol. 3-oxoacyl-[acyl-carrier-protein] synthase (n-C10:0) (EC 2.3.1.86), encoded by WP_027014720.1 or WP_027014723.1 or WP_027015195.1 or WP_051303323.1.
- 3-Oxodecanoyl-[acyl-carrier protein] + H+ + NADPH <=> (R)-3-Hydroxydecanoyl-[acyl-carrier protein] + NADP+ in the cytosol. 3-oxoacyl-[acyl-carrier-protein] reductase (n-C10:0) (EC 2.3.1.86), encoded by WP_027014120.1 or WP_027014721.1 or WP_027015685.1 or WP_027017229.1 or WP_051303289.1.
- (R)-3-Hydroxydecanoyl-[acyl-carrier protein] => H2O + Trans-Dec-2-enoyl-[acyl-carrier protein] in the cytosol. 3-hydroxyacyl-[acyl-carrier-protein] dehydratase (n-C10:0) (EC 4.2.1.59), encoded by WP_027015196.1 or WP_027015814.1.
- H+ + NADH + Trans-Dec-2-enoyl-[acyl-carrier protein] => Decanoyl-ACP (n-C10:0ACP) + NAD+ in the cytosol. Enoyl-[acyl-carrier-protein] reductase (NADH) (n-C10:0) (EC 2.3.1.-), encoded by WP_027013710.1 or WP_027015063.1 or WP_027015690.1.
- Decanoyl-ACP (n-C10:0ACP) + H+ + Malonyl-[acyl-carrier protein] => 3-Oxododecanoyl-[acyl-carrier protein] + Acyl carrier protein + CO2 in the cytosol. 3-oxoacyl-[acyl-carrier-protein] synthase (n-C12:0) (EC 2.3.1.86), encoded by WP_027014720.1 or WP_027014723.1 or WP_027015195.1 or WP_051303323.1.
- 3-Oxododecanoyl-[acyl-carrier protein] + H+ + NADPH <=> (R)-3-Hydroxydodecanoyl-[acyl-carrier protein] + NADP+ in the cytosol. 3-oxoacyl-[acyl-carrier-protein] reductase (n-C12:0) (EC 2.3.1.86), encoded by WP_027014120.1 or WP_027014721.1 or WP_027015685.1 or WP_027017229.1 or WP_051303289.1.
- (R)-3-Hydroxydodecanoyl-[acyl-carrier protein] => H2O + Trans-Dodec-2-enoyl-[acyl-carrier protein] in the cytosol. 3-hydroxyacyl-[acyl-carrier-protein] dehydratase (n-C12:0) (EC 4.2.1.59), encoded by WP_027015196.1 or WP_027015814.1.
- H+ + NADH + Trans-Dodec-2-enoyl-[acyl-carrier protein] => Dodecanoyl-ACP (n-C12:0ACP) + NAD+ in the cytosol. Enoyl-[acyl-carrier-protein] reductase (NADH) (n-C12:0) (EC 2.3.1.-), encoded by WP_027013710.1 or WP_027015063.1 or WP_027015690.1.
- Dodecanoyl-ACP (n-C12:0ACP) + H+ + Malonyl-[acyl-carrier protein] => 3-Oxotetradecanoyl-[acyl-carrier protein] + Acyl carrier protein + CO2 in the cytosol. 3-oxoacyl-[acyl-carrier-protein] synthase (n-C14:0) (EC 2.3.1.86), encoded by WP_027014720.1 or WP_027014723.1 or WP_027015195.1 or WP_051303323.1.
- 3-Oxotetradecanoyl-[acyl-carrier protein] + H+ + NADPH <=> (R)-3-Hydroxytetradecanoyl-[acyl-carrier protein] + NADP+ in the cytosol. 3-oxoacyl-[acyl-carrier-protein] reductase (n-C14:0) (EC 2.3.1.86), encoded by WP_027014120.1 or WP_027014721.1 or WP_027015685.1 or WP_027017229.1 or WP_051303289.1.
- (R)-3-Hydroxytetradecanoyl-[acyl-carrier protein] => H2O + Trans-Tetradec-2-enoyl-[acyl-carrier protein] in the cytosol. 3-hydroxyacyl-[acyl-carrier-protein] dehydratase (n-C14:0) (EC 4.2.1.59), encoded by WP_027015196.1 or WP_027015814.1.
- H+ + NADH + Trans-Tetradec-2-enoyl-[acyl-carrier protein] => Myristoyl-ACP (n-C14:0ACP) + NAD+ in the cytosol. Enoyl-[acyl-carrier-protein] reductase (NADH) (n-C14:0) (EC 2.3.1.-), encoded by WP_027013710.1 or WP_027015063.1 or WP_027015690.1.
- H+ + Malonyl-[acyl-carrier protein] + Myristoyl-ACP (n-C14:0ACP) => 3-Oxohexadecanoyl-[acyl-carrier protein] + Acyl carrier protein + CO2 in the cytosol. 3-oxoacyl-[acyl-carrier-protein] synthase (n-C16:0) (EC 2.3.1.86), encoded by WP_027014720.1 or WP_027014723.1 or WP_027015195.1 or WP_051303323.1.
- 3-Oxohexadecanoyl-[acyl-carrier protein] + H+ + NADPH <=> R-3-hydroxypalmitoyl-[acyl-carrier protein] + NADP+ in the cytosol. 3-oxoacyl-[acyl-carrier-protein] reductase (n-C16:0) (EC 2.3.1.86), encoded by WP_027014120.1 or WP_027014721.1 or WP_027015685.1 or WP_027017229.1 or WP_051303289.1.
- R-3-hydroxypalmitoyl-[acyl-carrier protein] => H2O + Trans-Hexadec-2-enoyl-[acyl-carrier protein] in the cytosol. 3-hydroxyacyl-[acyl-carrier-protein] dehydratase (n-C16:0) (EC 4.2.1.59), encoded by WP_027015196.1 or WP_027015814.1.
- H+ + NADH + Trans-Hexadec-2-enoyl-[acyl-carrier protein] => NAD+ + Palmitoyl-ACP (n-C16:0ACP) in the cytosol. Enoyl-[acyl-carrier-protein] reductase (NADH) (n-C16:0) (EC 1.3.1.9), encoded by WP_027013710.1 or WP_027015063.1 or WP_027015690.1.
- H+ + Malonyl-[acyl-carrier protein] + Palmitoyl-ACP (n-C16:0ACP) => 3-Oxooctadecanoyl-[acyl-carrier protein] + Acyl carrier protein + CO2 in the cytosol. 3-oxoacyl-[acyl-carrier-protein] synthase (n-C18:0) (EC 2.3.1.41), encoded by WP_027014720.1 or WP_027014723.1 or WP_027015195.1 or WP_051303323.1.
- 3-Oxooctadecanoyl-[acyl-carrier protein] + H+ + NADPH <=> (R)-3-Hydroxyoctadecanoyl-[acyl-carrier protein] + NADP+ in the cytosol. 3-oxoacyl-[acyl-carrier-protein] reductase (n-C18:0) (EC 1.1.1.100), encoded by WP_027014120.1 or WP_027014721.1 or WP_027015685.1 or WP_027017229.1 or WP_051303289.1.
- (R)-3-Hydroxyoctadecanoyl-[acyl-carrier protein] => H2O + Trans-octadec-2-enoyl-[acyl-carrier protein] in the cytosol. 3-hydroxyacyl-[acyl-carrier-protein] dehydratase (n-C18:0) (EC 4.2.1.61), encoded by WP_027015196.1 or WP_027015814.1.
- H+ + NADH + Trans-octadec-2-enoyl-[acyl-carrier protein] => NAD+ + Octadecanoyl-ACP (n-C18:0ACP) in the cytosol. Enoyl-[acyl-carrier-protein] reductase (NADH) (n-C18:0) (EC 1.3.1.9), encoded by WP_027013710.1 or WP_027015063.1 or WP_027015690.1.
- H+ + NADPH + Trans-octadec-2-enoyl-[acyl-carrier protein] => NADP+ + Octadecanoyl-ACP (n-C18:0ACP) in the cytosol. Enoyl-[acyl-carrier-protein] reductase (NADPH) (n-C18:0) (EC 1.3.1.10), encoded by WP_027013710.1 or WP_027015690.1.
- Acyl carrier protein + ATP + Tetradecanoate (n-C14:0) => AMP + Myristoyl-ACP (n-C14:0ACP) + Diphosphate in the cytosol. Acyl-[acyl-carrier-protein] synthetase (n-C14:0) (EC 6.2.1.20), encoded by WP_027015715.1.
- Acyl carrier protein + ATP + Tetradecenoate (n-C14:1) => AMP + Diphosphate + Cis-tetradec-7-enoyl-[acyl-carrier protein] (n-C14:1) in the cytosol. Acyl-[acyl-carrier-protein] synthetase  (n-C14:1) (EC 6.2.1.20), encoded by WP_027015715.1.
- H+ + Malonyl-[acyl-carrier protein] + Cis-tetradec-7-enoyl-[acyl-carrier protein] (n-C14:1) => 3-oxo-cis-palm-9-eoyl-[acyl-carrier protein] + Acyl carrier protein + CO2 in the cytosol. 3-oxoacyl-[acyl-carrier-protein] synthase (n-C16:1) (EC 2.3.1.41), encoded by WP_027014720.1 or WP_027014723.1 or WP_027015195.1 or WP_051303323.1.
- 3-oxo-cis-palm-9-eoyl-[acyl-carrier protein] + H+ + NADPH => (R)-3-hydroxy-cis-palm-9-eoyl-[acyl-carrier protein] + NADP+ in the cytosol. 3-oxoacyl-[acyl-carrier-protein] reductase (n-C16:1) (EC 1.1.1.100), encoded by WP_027014120.1 or WP_027014721.1 or WP_027015685.1 or WP_027017229.1 or WP_051303289.1.
- (R)-3-hydroxy-cis-palm-9-eoyl-[acyl-carrier protein] => H2O + Trans-3-cis-9-palmitoleoyl-[acyl-carrier protein] in the cytosol. 3-hydroxyacyl-[acyl-carrier-protein] dehydratase (n-C16:1) (EC 4.2.1.61), encoded by WP_027015196.1 or WP_027015814.1.
- H+ + NADH + Trans-3-cis-9-palmitoleoyl-[acyl-carrier protein] => Cis-hexadec-9-enoyl-[acyl-carrier protein] (n-C16:1) + NAD+ in the cytosol. Enoyl-[acyl-carrier-protein] reductase (NADH) (n-C16:1) (EC 1.3.1.9), encoded by WP_027013710.1 or WP_027015063.1 or WP_027015690.1.
- H+ + Cis-hexadec-9-enoyl-[acyl-carrier protein] (n-C16:1) + Malonyl-[acyl-carrier protein] => 3-oxo-cis-vacc-11-enoyl-[acyl-carrier protein] + Acyl carrier protein + CO2 in the cytosol. 3-oxoacyl-[acyl-carrier-protein] synthase (n-C18:1) (EC 2.3.1.179), encoded by WP_027014720.1 or WP_027014723.1 or WP_027015195.1 or WP_051303323.1.
- 3-oxo-cis-vacc-11-enoyl-[acyl-carrier protein] + H+ + NADPH => (R)-3-hydroxy-cis-vacc-11-enoyl-[acyl-carrier protein] + NADP+ in the cytosol. 3-oxoacyl-[acyl-carrier-protein] reductase (n-C18:1) (EC 1.1.1.100), encoded by WP_027014120.1 or WP_027014721.1 or WP_027015685.1 or WP_027017229.1 or WP_051303289.1.
- (R)-3-hydroxy-cis-vacc-11-enoyl-[acyl-carrier protein] => H2O + Trans-3-cis-11-vacceoyl-[acyl-carrier protein] in the cytosol. 3-hydroxyacyl-[acyl-carrier-protein] dehydratase (n-C18:1) (EC 4.2.1.61), encoded by WP_027015196.1 or WP_027015814.1.
- H+ + NADH + Trans-3-cis-11-vacceoyl-[acyl-carrier protein] => NAD+ + Cis-octadec-11-enoyl-[acyl-carrier protein] (n-C18:1) in the cytosol. Enoyl-[acyl-carrier-protein] reductase (NADH) (n-C18:1) (EC 1.3.1.9), encoded by WP_027013710.1 or WP_027015063.1 or WP_027015690.1.
- H+ + NADPH + Trans-3-cis-11-vacceoyl-[acyl-carrier protein] => NADP+ + Cis-octadec-11-enoyl-[acyl-carrier protein] (n-C18:1) in the cytosol. Enoyl-[acyl-carrier-protein] reductase (NADPH) (n-C18:1) (EC 1.3.1.10), encoded by WP_027013710.1 or WP_027015690.1.
- Acyl carrier protein + ATP + Hexadecanoate (n-C16:0) => AMP + Palmitoyl-ACP (n-C16:0ACP) + Diphosphate in the cytosol. Acyl-[acyl-carrier-protein] synthetase  (n-C16:0) (EC 6.2.1.20), encoded by WP_027015715.1.
- Acyl carrier protein + ATP + Hexadecenoate (n-C16:1) => AMP + Cis-hexadec-9-enoyl-[acyl-carrier protein] (n-C16:1) + Diphosphate in the cytosol. Acyl-[acyl-carrier-protein] synthetase  (n-C16:1), encoded by WP_027015715.1.
- Acyl carrier protein + ATP + Octadecenoate (n-C18:1) => AMP + Cis-octadec-11-enoyl-[acyl-carrier protein] (n-C18:1) + Diphosphate in the cytosol. Acyl-[acyl-carrier-protein] synthetase  (n-C18:1), encoded by WP_027015715.1.
- Acyl carrier protein + ATP + Octadecanoate (n-C18:0) => AMP + Octadecanoyl-ACP (n-C18:0ACP) + Diphosphate in the cytosol. Acyl-[acyl-carrier-protein] synthetase  (n-C18:0) (EC 6.2.1.20), encoded by WP_027015715.1.
- Acyl carrier protein + ATP + Dodecanoate (n-C12:0) => AMP + Dodecanoyl-ACP (n-C12:0ACP) + Diphosphate in the cytosol. Acyl-[acyl-carrier-protein] synthetase  (n-C12:0) (EC 6.2.1.), encoded by WP_027015715.1.
- Acyl carrier protein + ATP + Decanoate (n-C10:0) => AMP + Decanoyl-ACP (n-C10:0ACP) + Diphosphate in the cytosol. Acyl-[acyl-carrier-protein] synthetase  (n-C10:0) (EC 6.2.1.20), encoded by WP_027015715.1.
- Acyl carrier protein + ATP + Octanoate (n-C8:0) => AMP + Octanoyl-ACP (n-C8:0ACP) + Diphosphate in the cytosol. Acyl-[acyl-carrier-protein] synthetase  (n-C8:0) (EC 6.2.1.), encoded by WP_027015715.1.
- H2O + Octanoyl-ACP (n-C8:0ACP) => Acyl carrier protein + H+ + Octanoate (n-C8:0) in the cytosol. Fatty-acyl-ACP hydrolase (EC 3.1.2.21), no gene assigned.
- H+ + NADPH + Trans-3-cis-9-palmitoleoyl-[acyl-carrier protein] => Cis-hexadec-9-enoyl-[acyl-carrier protein] (n-C16:1) + NADP+ in the cytosol. Enoyl-[acyl-carrier-protein] reductase (NADPH) (n-C16:1) (EC 1.3.1.10), encoded by WP_027013710.1 or WP_027015690.1.
- H+ + NADPH + Trans-Hexadec-2-enoyl-[acyl-carrier protein] => NADP+ + Palmitoyl-ACP (n-C16:0ACP) in the cytosol. Enoyl-[acyl-carrier-protein] reductase (NADPH) (n-C16:0) (EC 1.3.1.10), encoded by WP_027013710.1 or WP_027015690.1.
- H+ + NADPH + Trans-Tetradec-2-enoyl-[acyl-carrier protein] => Myristoyl-ACP (n-C14:0ACP) + NADP+ in the cytosol. Enoyl-[acyl-carrier-protein] reductase (NADPH) (n-C14:0) (EC 2.3.1.86), encoded by WP_027013710.1 or WP_027015690.1.
- H+ + NADPH + Trans-Dodec-2-enoyl-[acyl-carrier protein] => Dodecanoyl-ACP (n-C12:0ACP) + NADP+ in the cytosol. Enoyl-[acyl-carrier-protein] reductase (NADPH) (n-C12:0) (EC 2.3.1.86), encoded by WP_027013710.1 or WP_027015690.1.
- H+ + NADPH + Trans-Dec-2-enoyl-[acyl-carrier protein] => Decanoyl-ACP (n-C10:0ACP) + NADP+ in the cytosol. Enoyl-[acyl-carrier-protein] reductase (NADPH) (n-C10:0) (EC 2.3.1.86), encoded by WP_027013710.1 or WP_027015690.1.
- Trans-Dec-2-enoyl-[acyl-carrier protein] <=> Cis-dec-3-enoyl-[acyl-carrier protein] (n-C10:1) in the cytosol. Trans-2-decenoyl-ACP isomerase, encoded by WP_027015196.1.
- Cis-dec-3-enoyl-[acyl-carrier protein] (n-C10:1) + H+ + Malonyl-[acyl-carrier protein] => 3-oxo-cis-dodec-5-enoyl-[acyl-carrier protein] + Acyl carrier protein + CO2 in the cytosol. 3-oxoacyl-[acyl-carrier-protein] synthase (n-C12:1) (EC 2.3.1.41), encoded by WP_027014720.1 or WP_027014723.1 or WP_027015195.1 or WP_051303323.1.
- 3-oxo-cis-dodec-5-enoyl-[acyl-carrier protein] + H+ + NADPH => (R)-3-hydroxy-cis-dodec-5-enoyl-[acyl-carrier protein] + NADP+ in the cytosol. 3-oxoacyl-[acyl-carrier-protein] reductase (n-C12:1) (EC 1.1.1.100), encoded by WP_027014120.1 or WP_027014721.1 or WP_027015685.1 or WP_027017229.1 or WP_051303289.1.
- (R)-3-hydroxy-cis-dodec-5-enoyl-[acyl-carrier protein] => H2O + Trans-3-cis-5-dodecenoyl-[acyl-carrier protein] in the cytosol. 3-hydroxyacyl-[acyl-carrier-protein] dehydratase (n-C12:1) (EC 4.2.1.61), encoded by WP_027015196.1 or WP_027015814.1.
- H+ + NADH + Trans-3-cis-5-dodecenoyl-[acyl-carrier protein] => Cis-dodec-5-enoyl-[acyl-carrier protein] (n-C12:1) + NAD+ in the cytosol. Enoyl-[acyl-carrier-protein] reductase (NADH) (n-C12:1) (EC 1.3.1.9), encoded by WP_027013710.1 or WP_027015063.1 or WP_027015690.1.
- Cis-dodec-5-enoyl-[acyl-carrier protein] (n-C12:1) + H+ + Malonyl-[acyl-carrier protein] => 3-oxo-cis-myristol-7-eoyl-[acyl-carrier protein] + Acyl carrier protein + CO2 in the cytosol. 3-oxoacyl-[acyl-carrier-protein] synthase (n-C14:1) (EC 2.3.1.41), encoded by WP_027014720.1 or WP_027014723.1 or WP_027015195.1 or WP_051303323.1.
- 3-oxo-cis-myristol-7-eoyl-[acyl-carrier protein] + H+ + NADPH => (R)-3-hydroxy-cis-myristol-7-eoyl-[acyl-carrier protein] + NADP+ in the cytosol. 3-oxoacyl-[acyl-carrier-protein] reductase (n-C14:1) (EC 1.1.1.100), encoded by WP_027014120.1 or WP_027014721.1 or WP_027015685.1 or WP_027017229.1 or WP_051303289.1.
- (R)-3-hydroxy-cis-myristol-7-eoyl-[acyl-carrier protein] => H2O + Trans-3-cis-7-myristoleoyl-[acyl-carrier protein] in the cytosol. 3-hydroxyacyl-[acyl-carrier-protein] dehydratase (n-C14:1) (EC 4.2.1.61), encoded by WP_027015196.1 or WP_027015814.1.
- H+ + NADH + Trans-3-cis-7-myristoleoyl-[acyl-carrier protein] => NAD+ + Cis-tetradec-7-enoyl-[acyl-carrier protein] (n-C14:1) in the cytosol. Enoyl-[acyl-carrier-protein] reductase (NADH) (n-C14:1) (EC 1.3.1.9), encoded by WP_027013710.1 or WP_027015063.1 or WP_027015690.1.
- H+ + NADPH + Trans-3-cis-7-myristoleoyl-[acyl-carrier protein] => NADP+ + Cis-tetradec-7-enoyl-[acyl-carrier protein] (n-C14:1) in the cytosol. Enoyl-[acyl-carrier-protein] reductase (NADPH) (n-C14:1) (EC 1.3.1.10), encoded by WP_027013710.1 or WP_027015690.1.
- H+ + NADPH + Trans-3-cis-5-dodecenoyl-[acyl-carrier protein] => Cis-dodec-5-enoyl-[acyl-carrier protein] (n-C12:1) + NADP+ in the cytosol. Enoyl-[acyl-carrier-protein] reductase (NADPH) (n-C12:1) (EC 1.3.1.10), encoded by WP_027013710.1 or WP_027015690.1.
- H+ + NADPH + Trans-Oct-2-enoyl-[acyl-carrier protein] => NADP+ + Octanoyl-ACP (n-C8:0ACP) in the cytosol. Enoyl-[acyl-carrier-protein] reductase (NADPH) (n-C8:0) (EC 2.3.1.86), encoded by WP_027013710.1 or WP_027015690.1.
- H+ + NADPH + Trans-Hex-2-enoyl-[acyl-carrier protein] => Hexanoyl-ACP (n-C6:0ACP) + NADP+ in the cytosol. Enoyl-[acyl-carrier-protein] reductase (NADPH) (n-C6:0) (EC 2.3.1.86), encoded by WP_027013710.1 or WP_027015690.1.
- But-2-enoyl-[acyl-carrier protein] + H+ + NADPH => Butyryl-ACP (n-C4:0ACP) + NADP+ in the cytosol. Enoyl-[acyl-carrier-protein] reductase (NADPH) (n-C4:0) (EC 2.3.1.86), encoded by WP_027013710.1 or WP_027015690.1.
- 2 D-Alanine + ATP <=> ADP + D-Alanyl-D-alanine + H+ + Phosphate in the cytosol. D-alanine-D-alanine ligase (reversible) (EC 6.3.2.4), encoded by WP_027017121.1.
- D-Alanyl-D-alanine + ATP + UDP-N-acetylmuramoyl-L-alanyl-D-gamma-glutamyl-meso-2,6-diaminopimelate => ADP + H+ + Phosphate + UDP-N-acetylmuramoyl-L-alanyl-D-glutamyl-meso-2,6-diaminopimeloyl-D-alanyl-D-alanine in the cytosol. UDP-N-acetylmuramoyl-L-alanyl-D-glutamyl-meso-2,6-diaminopimeloyl-D-alanyl-D-alanine synthetase (EC 6.3.2.10), encoded by WP_027017115.1.
- Undecaprenyl phosphate + UDP-N-acetylmuramoyl-L-alanyl-D-glutamyl-meso-2,6-diaminopimeloyl-D-alanyl-D-alanine => Undecaprenyl-diphospho-N-acetylmuramoyl-L-alanyl-D-glutamyl-meso-2,6-diaminopimeloyl-D-alanyl-D-alanine + UMP in the cytosol. Phospho-N-acetylmuramoyl-pentapeptide-transferase (meso-2,6-diaminopimelate) (EC 2.7.8.13), encoded by WP_027017116.1.
- UDP-N-acetyl-D-glucosamine + Undecaprenyl-diphospho-N-acetylmuramoyl-L-alanyl-D-glutamyl-meso-2,6-diaminopimeloyl-D-alanyl-D-alanine => H+ + Undecaprenyl-diphospho-N-acetylmuramoyl-(N-acetylglucosamine)-L-ala-D-glu-meso-2,6-diaminopimeloyl-D-ala-D-ala + UDP in the cytosol. UDP-N-acetylglucosamine-N-acetylmuramyl-(pentapeptide)pyrophosphoryl-undecaprenol N-acetylglucosamine transferase (EC 2.4.1.227), encoded by WP_027017119.1.
- ATP [cytosol] + CoA [cytosol] + Decanoate (n-C10:0) [periplasm] + H+ [periplasm] => AMP [cytosol] + Decanoyl-CoA (n-C10:0CoA) [cytosol] + H+ [cytosol] + Diphosphate [cytosol]. Fatty-acid-CoA ligase (decanoate transport via vectoral Co-A coupling), encoded by WP_027014214.1 or WP_027016106.1 or WP_027016934.1 or WP_027017169.1 or WP_034387461.1.
- Decanoyl-CoA (n-C10:0CoA) + H2O => CoA + Decanoate (n-C10:0) + H+ in the cytosol. Fatty-acid-CoA thioesterase (decanoate) (EC 3.1.2.2), no gene assigned.
- ATP [cytosol] + CoA [cytosol] + Dodecanoate (n-C12:0) [periplasm] + H+ [periplasm] => AMP [cytosol] + Dodecanoyl-CoA (n-C12:0CoA) [cytosol] + H+ [cytosol] + Diphosphate [cytosol]. Fatty-acid-CoA ligase (dodecanoate transport via vectoral Co-A coupling), encoded by WP_027014214.1 or WP_027016106.1 or WP_027016934.1 or WP_027017169.1 or WP_034387461.1.
- ATP [cytosol] + CoA [cytosol] + H+ [periplasm] + Tetradecanoate (n-C14:0) [periplasm] => AMP [cytosol] + H+ [cytosol] + Diphosphate [cytosol] + Tetradecanoyl-CoA (n-C14:0CoA) [cytosol]. Fatty-acid-CoA ligase (tetradecanoate transport via vectoral Co-A coupling), encoded by WP_027014214.1 or WP_027016106.1 or WP_027016934.1 or WP_027017169.1 or WP_034387461.1.
- H2O + Tetradecanoyl-CoA (n-C14:0CoA) => CoA + H+ + Tetradecanoate (n-C14:0) in the cytosol. Fatty-acid-CoA thioesterase (tetradecanoate) (EC 3.1.2.2), encoded by WP_027015099.1.
- ATP [cytosol] + CoA [cytosol] + H+ [periplasm] + Tetradecenoate (n-C14:1) [periplasm] => AMP [cytosol] + H+ [cytosol] + Diphosphate [cytosol] + Tetradecenoyl-CoA (n-C14:1CoA) [cytosol]. Fatty-acid-CoA ligase (tetradecenoate transport via vectoral Co-A coupling), encoded by WP_027014214.1 or WP_027016934.1 or WP_027017169.1 or WP_034387461.1.
- ATP [cytosol] + CoA [cytosol] + H+ [periplasm] + Hexadecanoate (n-C16:0) [periplasm] => AMP [cytosol] + H+ [cytosol] + Palmitoyl-CoA (n-C16:0CoA) [cytosol] + Diphosphate [cytosol]. Fatty-acid-CoA ligase (hexadecanoate transport via vectoral Co-A coupling), encoded by WP_027014214.1 or WP_027016106.1 or WP_027016934.1 or WP_027017169.1 or WP_034387461.1.
- H2O + Palmitoyl-CoA (n-C16:0CoA) => CoA + H+ + Hexadecanoate (n-C16:0) in the cytosol. Fatty-acid-CoA thioesterase (hexadecanoate) (EC 3.1.2.22), encoded by WP_027015099.1.
- ATP [cytosol] + CoA [cytosol] + H+ [periplasm] + Hexadecenoate (n-C16:1) [periplasm] => AMP [cytosol] + H+ [cytosol] + Hexadecenoyl-CoA (n-C16:1CoA) [cytosol] + Diphosphate [cytosol]. Fatty-acid-CoA ligase (hexadecenoate transport via vectoral Co-A coupling), encoded by WP_027014214.1 or WP_027016934.1 or WP_027017169.1 or WP_034387461.1.
- H2O + Hexadecenoyl-CoA (n-C16:1CoA) => CoA + H+ + Hexadecenoate (n-C16:1) in the cytosol. Fatty-acid-CoA thioesterase (hexadecenoate), encoded by WP_027015099.1.
- ATP [cytosol] + CoA [cytosol] + H+ [periplasm] + Octadecanoate (n-C18:0) [periplasm] => AMP [cytosol] + H+ [cytosol] + Diphosphate [cytosol] + Stearoyl-CoA (n-C18:0CoA) [cytosol]. Fatty-acid-CoA ligase (octadecanoate transport via vectoral Co-A coupling), encoded by WP_027014214.1 or WP_027016934.1 or WP_027017169.1 or WP_034387461.1.
- ATP [cytosol] + CoA [cytosol] + H+ [periplasm] + Octadecenoate (n-C18:1) [periplasm] => AMP [cytosol] + H+ [cytosol] + Octadecenoyl-CoA (n-C18:1CoA) [cytosol] + Diphosphate [cytosol]. Fatty-acid-CoA ligase (octadecenoate transport via vectoral Co-A coupling), encoded by WP_027014214.1 or WP_027016934.1 or WP_027017169.1 or WP_034387461.1.
- ATP [cytosol] + CoA [cytosol] + H+ [periplasm] + Hexanoate (n-C6:0) [periplasm] => AMP [cytosol] + H+ [cytosol] + Hexanoyl-CoA (n-C6:0CoA) [cytosol] + Diphosphate [cytosol]. Fatty-acid-CoA ligase (hexanoate transport via vectoral Co-A coupling), encoded by WP_027014214.1 or WP_027016106.1 or WP_027016934.1 or WP_027017169.1 or WP_034387461.1.
- ATP [cytosol] + CoA [cytosol] + H+ [periplasm] + Octanoate (n-C8:0) [periplasm] => AMP [cytosol] + H+ [cytosol] + Octanoyl-CoA (n-C8:0CoA) [cytosol] + Diphosphate [cytosol]. Fatty-acid-CoA ligase (octanoate transport via vectoral Co-A coupling), encoded by WP_027014214.1 or WP_027016106.1 or WP_027016934.1 or WP_027017169.1 or WP_034387461.1.
- Acetyl-CoA + D-Glucosamine 1-phosphate => N-Acetyl-D-glucosamine 1-phosphate + CoA + H+ in the cytosol. Glucosamine-1-phosphate N-acetyltransferase (EC 2.3.1.157), encoded by WP_027014195.1 or WP_027016945.1.
- N-Acetyl-D-glucosamine 1-phosphate + H+ + UTP => Diphosphate + UDP-N-acetyl-D-glucosamine in the cytosol. UDP-N-acetylglucosamine diphosphorylase (EC 2.7.7.23), encoded by WP_027014195.1 or WP_027016945.1.
- Phosphoenolpyruvate + UDP-N-acetyl-D-glucosamine => Phosphate + UDP-N-acetyl-3-O-(1-carboxyvinyl)-D-glucosamine in the cytosol. UDP-N-acetylglucosamine 1-carboxyvinyltransferase (EC 2.5.1.7), encoded by WP_027014005.1.
- H+ + NADPH + UDP-N-acetyl-3-O-(1-carboxyvinyl)-D-glucosamine => NADP+ + UDP-N-acetylmuramate in the cytosol. UDP-N-acetylenolpyruvoylglucosamine reductase (EC 1.3.1.98), encoded by WP_027015323.1.
- L-Alanine + ATP + UDP-N-acetylmuramate => ADP + H+ + Phosphate + UDP-N-acetylmuramoyl-L-alanine in the cytosol. UDP-N-acetylmuramoyl-L-alanine synthetase (EC 6.3.2.8), encoded by WP_027017120.1.
- ATP + D-Glutamate + UDP-N-acetylmuramoyl-L-alanine => ADP + H+ + Phosphate + UDP-N-acetylmuramoyl-L-alanyl-D-glutamate in the cytosol. UDP-N-acetylmuramoyl-L-alanyl-D-glutamate synthetase (EC 6.3.2.9), encoded by WP_027017117.1.
- Meso-2,6-Diaminoheptanedioate + ATP + UDP-N-acetylmuramoyl-L-alanyl-D-glutamate => ADP + H+ + Phosphate + UDP-N-acetylmuramoyl-L-alanyl-D-gamma-glutamyl-meso-2,6-diaminopimelate in the cytosol. UDP-N-acetylmuramoyl-L-alanyl-D-glutamyl-meso-2,6-diaminopimelate synthetase (EC 6.3.2.13), encoded by WP_027017114.1.
- CTP + D-Glucose 1-phosphate + H+ <=> Diphosphate + CDP-glucose in the cytosol. Alpha-D-glucose cytidylyltransferase (EC 2.7.7.33), no gene assigned.
- CDP-glucose => H2O + CDP-4-dehydro-6-deoxy-D-glucose in the cytosol. CDP glucose 4 6 dehydratase (EC 4.2.1.45), no gene assigned.
- H+ + NADH + CDP-4-dehydro-6-deoxy-D-glucose => H2O + NAD+ + CDP-4-dehydro-3-6-dideoxy-D-glucose in the cytosol. CDP 4 dehydro 6 deoxyglucose reductase, no gene assigned.
- H+ + NADH + CDP-4-dehydro-3-6-dideoxy-D-glucose => NAD+ + CDP-abequose in the cytosol. CDP abequose synthase, no gene assigned.
- DTTP + D-Glucose 1-phosphate + H+ => DTDPglucose + Diphosphate in the cytosol. Glucose-1-phosphate thymidylyltransferase (EC 2.7.7.24), encoded by WP_027015182.1 or WP_084454984.1.
- DTDPglucose => DTDP-4-dehydro-6-deoxy-D-glucose + H2O in the cytosol. DTDPglucose 4,6-dehydratase (EC 4.2.1.46), encoded by WP_027015184.1 or WP_027015611.1 or WP_084454982.1.
- DTDP-4-dehydro-6-deoxy-D-glucose => DTDP-4-dehydro-6-deoxy-L-mannose in the cytosol. DTDP-4-dehydrorhamnose 3,5-epimerase (EC 5.1.3.13), encoded by WP_084455136.1.
- DTDP-4-dehydro-6-deoxy-L-mannose + H+ + NADPH => DTDP-L-rhamnose + NADP+ in the cytosol. DTDP-4-dehydrorhamnose reductase (EC 1.1.1.133), encoded by WP_027015183.1.
- D-Glucose 1-phosphate + H+ + UTP => Diphosphate + UDPglucose in the cytosol. UTP-glucose-1-phosphate uridylyltransferase (irreversible) (EC 2.7.7.9), encoded by WP_027016678.1.
- D-Fructose 6-phosphate + L-Glutamine => D-Glucosamine 6-phosphate + L-Glutamate in the cytosol. Glutamine-fructose-6-phosphate transaminase (EC 2.6.1.16), encoded by WP_027014198.1 or WP_027016701.1.
- D-Glucosamine 1-phosphate <=> D-Glucosamine 6-phosphate in the cytosol. Phosphoglucosamine mutase (EC 5.4.2.10), encoded by WP_027015827.1.
- D-Glutamate <=> L-Glutamate in the cytosol. Glutamate racemase (EC 5.1.1.3), encoded by WP_027015932.1.
- H2O + 1D-myo-Inositol 1-phosphate => Myo-Inositol + Phosphate in the cytosol. Myo-inositol 1-phosphatase (EC 3.1.3.25), encoded by WP_027014973.1.
- Acetyl-CoA + Undecaprenyl diphosphate galactose-rhamnose-mannose-abequose => CoA + Undecaprenyl diphosphate galactose-rhamnose-mannose-abequose-acetyl in the cytosol. O-antigen Acetyl-Transferase, no gene assigned.
- H2O + Undecaprenyl diphosphate => H+ + Phosphate + Undecaprenyl phosphate in the cytosol. Undecaprenyl-diphosphatase, encoded by WP_027013860.1 or WP_027016938.1.

Subsystem: Cell Envelope Biosynthesis